Protein translocation > mitochondrion > inner mitochondrion membrane presequence-dependent insertion system > membrane insertase (Oxa1)
Arabidopsis thaliana, MapMan bin assignment (PLAZA 5.0)

Identifier: 23.2.5.1
Parent bin: Protein translocation > mitochondrion > inner mitochondrion membrane presequence-dependent insertion system

Genes assigned to this bin (2):
- OXA1 (inner membrane OXA1-like protein)
- OXA1L (inner membrane protein OXA1-like protein)
